Phytohormone action > gibberellin > modification and degradation > gibberellin 2-oxidase (Ga2-Ox)
Amborella trichopoda, MapMan bin assignment (PLAZA 5.0)

Identifier: 11.6.3.4
Parent bin: Phytohormone action > gibberellin > modification and degradation

Genes assigned to this bin (1):
- ATR1091G041
